MapMan bin: Carbohydrate metabolism > ribose metabolism > ribokinase
Species: Oryza brachyantha
Database: MapMan bin assignment (PLAZA 5.0)
Identifier: 3.8.1
Parent bin: Carbohydrate metabolism > ribose metabolism

Genes assigned to this bin (1):
- OB01G34870
